Organism: Dioscorea dumetorum
Source: MapMan bin assignment (PLAZA 5.0)

Genes assigned to this bin (11):
DDU002G0449, DDU009G0038, DDU009G0056, DDU009G0066, DDU027G0150, DDU150G0013, DDU256G0256, DDU256G0332, DDU256G0419, DDU897G0012, DDU900G0015

MapMan bin: Cell wall organisation > pectin > modification and degradation > polygalacturonase activities > non-catalytic polygalacturonase regulator
Identifier: 21.3.5.1.4
Parent bin: Cell wall organisation > pectin > modification and degradation > polygalacturonase activities
